DNA replication in Corynebacterium mustelae

Class: Genetic information processing. Proteins placed by automatic annotation (unreviewed entries).

Member: ribonucleoside-diphosphate reductase (EC 1.17.4.1). Genes: nrdF (CMUST_12570, A0A0G3H080), nrdE1 (CMUST_12580, A0A0G3H091)
  a 2'-deoxyribonucleoside 5'-diphosphate + [thioredoxin]-disulfide + H2O = a ribonucleoside 5'-diphosphate + [thioredoxin]-dithiol [RHEA:23252]
